MapMan bin: Solute transport > carrier-mediated transport > MFS superfamily > SP family > hexose transporter (SGB/GlcT)
Species: Hordeum vulgare
Database: MapMan bin assignment (PLAZA 5.0)
Identifier: 24.2.2.1.1
Parent bin: Solute transport > carrier-mediated transport > MFS superfamily > SP family

Genes assigned to this bin (3):
- Horvu_MOREX_3H01G049200
- Horvu_MOREX_5H01G343900
- Horvu_MOREX_7H01G693000
